EMBL GEMs Desnuesiella massiliensis mt10: Arginine and proline metabolism
Organism: Desnuesiella massiliensis mt10
22 reactions and 18 genes.
The model file names no subsystems; reactions are grouped by the subsystem or pathway that their identifiers have in BiGG, VMH, KEGG or MetaCyc, so a group may be only a fragment of its pathway.

- N2-Acetyl-L-ornithine + H2O => Acetate + Ornithine in the cytosol. Acetylornithine deacetylase (EC 3.5.1.16), encoded by WP_055667762.1.
- Carbamoyl phosphate + Ornithine <=> L-Citrulline + H+ + Phosphate in the cytosol. Ornithine carbamoyltransferase (EC 2.1.3.3), encoded by WP_055667973.1.
- Ornithine => Ammonium + L-Proline in the cytosol. Ornithine cyclodeaminase (EC 4.3.1.12), encoded by WP_055669566.1.
- H+ + Ornithine => CO2 + Putrescine in the cytosol. Ornithine Decarboxylase (EC 4.1.1.17), encoded by WP_055667616.1 or WP_055668444.1.
- S-Adenosylmethioninamine + Putrescine => 5-Methylthioadenosine + H+ + Spermidine in the cytosol. Spermidine synthase (EC 2.5.1.16), encoded by WP_055667632.1.
- 5-Methylthioadenosine + H2O => 5-Methylthio-D-ribose + Adenine in the cytosol. Methylthioadenosine nucleosidase (EC 3.2.2.9), encoded by WP_055665180.1.
- 5-Methylthio-D-ribose + ATP => ADP + H+ + 5-Methylthio-5-deoxy-D-ribose 1-phosphate in the cytosol. 5-methylthioribose kinase (EC 2.7.1.100), encoded by WP_055665173.1.
- 5-Methylthio-5-deoxy-D-ribose 1-phosphate <=> 5-Methylthio-5-deoxy-D-ribulose 1-phosphate in the cytosol. 5-methylthioribose-1-phosphate isomerase (EC 5.3.1.23), encoded by WP_055665172.1.
- 5-Methylthio-5-deoxy-D-ribulose 1-phosphate => H2O + 2,3-diketo-5-methylthio-1-phosphopentane in the cytosol. 5-Methylthio-5-deoxy-D-ribulose 1-phosphate dehydratase (EC 4.2.1.109), no gene assigned.
- 3 H2O + 2 NAD+ + 2,3-diketo-5-methylthio-1-phosphopentane => Formate + 4 H+ + 2 NADH + Phosphate + 2-keto-4-methylthiobutyrate in the cytosol. 2,3-diketo-5-methylthio-1-phosphopentane degradation reaction, no gene assigned.
- L-Glutamate + 2-keto-4-methylthiobutyrate => 2-Oxoglutarate + L-Methionine in the cytosol. 2-keto-4-methylthiobutyrate transamination (EC 2.6.1.5, 2.6.1.57), encoded by WP_055669591.1.
- N2-Acetyl-L-ornithine + 2-Oxoglutarate <=> N-Acetyl-L-glutamate 5-semialdehyde + L-Glutamate in the cytosol. Acetylornithine transaminase (EC 2.6.1.11), no gene assigned.
- N-Acetyl-L-glutamate 5-semialdehyde + H2O => Acetate + L-Glutamate 5-semialdehyde in the cytosol. N-acetylornithine deacetylase, encoded by WP_055667762.1.
- L-Glutamate 5-semialdehyde => 1-Pyrroline-5-carboxylate + H+ + H2O in the cytosol. L-glutamate 5-semialdehyde dehydratase (spontaneous), spontaneous (no gene).
- 1-Pyrroline-5-carboxylate + 2 H+ + NADPH => NADP+ + L-Proline in the cytosol. Pyrroline-5-carboxylate reductase (EC 1.5.1.2), encoded by WP_055666285.1 or WP_055669936.1.
- 1-Pyrroline-5-carboxylate + 2 H+ + NADH => NAD+ + L-Proline in the cytosol. Pyrroline-5-carboxylate reductase(nadh) (EC 1.5.99.8), encoded by WP_055666285.1.
- Acetyl-CoA + L-Glutamate => N-Acetyl-L-glutamate + CoA + H+ in the cytosol. N-acetylglutamate synthase (EC 2.3.1.1), encoded by WP_055666176.1.
- S-Adenosyl-L-methionine + H+ => S-Adenosylmethioninamine + CO2 in the cytosol. Adenosylmethionine decarboxylase (EC 4.1.1.50), encoded by WP_082435886.1.
- L-Arginine + H+ => Agmatine + CO2 in the cytosol. Arginine decarboxylase (EC 4.1.1.19), encoded by WP_055667616.1 or WP_055668444.1.
- Agmatine + H2O => Putrescine + Urea in the cytosol. Agmatinase (EC 3.5.3.11), encoded by WP_055669051.1.
- 2 ATP + L-Glutamine + H2O + Bicarbonate => 2 ADP + Carbamoyl phosphate + L-Glutamate + 2 H+ + Phosphate in the cytosol. Carbamoyl-phosphate synthase (glutamine-hydrolysing) (EC 6.3.5.5), encoded by WP_055665770.1 and WP_055665771.1.
- H2O + NADP+ + Succinic semialdehyde => 2 H+ + NADPH + Succinate in the cytosol. Succinate-semialdehyde dehydrogenase (NADP) (EC 1.2.1.79), encoded by WP_055669774.1.

Genes: WP_055666176.1, WP_055667762.1, WP_082435886.1, WP_055669051.1, WP_055667616.1, WP_055668444.1, WP_055665770.1, WP_055665771.1, WP_055665180.1, WP_055665172.1, WP_055665173.1, WP_055667973.1, WP_055669566.1, WP_055666285.1, WP_055669936.1, WP_055667632.1, WP_055669774.1, WP_055669591.1